L-lysine biosynthesis via DAP pathway in Erythrobacter longus

Class: Amino-acid biosynthesis. Proteins placed by automatic annotation (unreviewed entries).

Sub-pathway: (S)-tetrahydrodipicolinate from L-aspartate
Step 1 of 4: aspartate kinase (EC 2.7.2.4). Genes: EH31_11560 (A0A074MD53)
  L-aspartate + ATP = 4-phospho-L-aspartate + ADP [RHEA:23776]
Step 2 of 4: aspartate-semialdehyde dehydrogenase (EC 1.2.1.11). Genes: asd (EH31_03125, A0A074MIK5)
  L-aspartate 4-semialdehyde + phosphate + NADP(+) = 4-phospho-L-aspartate + NADPH + H(+) [RHEA:24284]
Step 3 of 4: 4-hydroxy-tetrahydrodipicolinate synthase (EC 4.3.3.7). Genes: dapA (EH31_03475, A0A074ME36)
  L-aspartate 4-semialdehyde + pyruvate = (2S,4S)-4-hydroxy-2,3,4,5-tetrahydrodipicolinate + H2O + H(+) [RHEA:34171]
Step 4 of 4: 4-hydroxy-tetrahydrodipicolinate reductase (EC 1.17.1.8). Genes: dapB (EH31_16565, A0A074M786)
  (S)-2,3,4,5-tetrahydrodipicolinate + NAD(+) + H2O = (2S,4S)-4-hydroxy-2,3,4,5-tetrahydrodipicolinate + NADH + H(+) [RHEA:35323]
  (S)-2,3,4,5-tetrahydrodipicolinate + NADP(+) + H2O = (2S,4S)-4-hydroxy-2,3,4,5-tetrahydrodipicolinate + NADPH + H(+) [RHEA:35331]

Sub-pathway: LL-2,6-diaminopimelate from (S)-tetrahydrodipicolinate (succinylase route)
Step 1 of 3: 2,3,4,5-tetrahydropyridine-2,6-dicarboxylate N-succinyltransferase (EC 2.3.1.117). Genes: dapD (EH31_05760, A0A074N2M3)
  (S)-2,3,4,5-tetrahydrodipicolinate + succinyl-CoA + H2O = (S)-2-succinylamino-6-oxoheptanedioate + CoA [RHEA:17325]
Step 3 of 3: succinyl-diaminopimelate desuccinylase (EC 3.5.1.18). Genes: dapE (EH31_16595, A0A074M267)
  N-succinyl-(2S,6S)-2,6-diaminopimelate + H2O = (2S,6S)-2,6-diaminopimelate + succinate [RHEA:22608]

Sub-pathway: DL-2,6-diaminopimelate from LL-2,6-diaminopimelate
Step 1 of 1: diaminopimelate epimerase (EC 5.1.1.7). Genes: dapF (EH31_00245, A0A074M8M8)
  (2S,6S)-2,6-diaminopimelate = meso-2,6-diaminopimelate [RHEA:15393]

Sub-pathway: L-lysine from DL-2,6-diaminopimelate
Step 1 of 1: diaminopimelate decarboxylase (EC 4.1.1.20). Genes: lysA (EH31_07980, A0A074MGI8)
  meso-2,6-diaminopimelate + H(+) = L-lysine + CO2 [RHEA:15101]
